Pathway: ethylmalonic encephalopathy pathway
Species: Sus scrofa
Database: Rat Genome Database Pathway Ontology annotations
Description: An autosomal recessive metabolic disorder affecting the brain and peripheral vessels and manifested in infancy. Genetic studies identify defects in the ETHE1 gene, a mitochondrial resident gene product, thus pointing to implications in many aspects of mitochondrial metabolism and homeostasis.
Identifier: PW:0002206
Synonyms: ethylmalonic encephalopathy disease pathway
Parent terms: is a inborn error of brain metabolic pathway
Evidence codes: ISO sequence orthology

Genes annotated directly: ISO from SMPDB (14):
CPT2, ACADSB, HADHB, GCDH, ACADM, CPT1A, ACADVL, ACSL1, ACADS, HADHA, ACADL, ECHS1, ACAT1, ACAA2
